A KEGG organism pathway
Organism: Xanthomonas oryzae pv. oryzicola BLS256 (Prokaryotes > Bacteria > other Gammaproteobacteria > Xanthomonas)
Projected from a reference pathway through KEGG orthologs, so not all of it need apply to this organism.

Genes:
  XOC_0765: biofilm PGA synthesis N-glycosyltransferase PgaC [K11936; EC 2.4.1.-]
  XOC_0764: hypothetical protein [K11937]
  gumH (XOC_1873): exopolysaccharide xanthan biosynthesis glycosyltransferase GumH [K13657; EC 2.4.1.252]
  gumK (XOC_1876): exopolysaccharide xanthan biosynthesis glucuronosyltransferase GumK [K13659; EC 2.4.1.264]
  gumF (XOC_1871): exopolysaccharide xanthan biosynthesis acetyltransferase GumF [K13663; EC 2.3.1.-]
  gumD (XOC_1869): exopolysaccharide xanthan biosynthesis glycosyltransferase GumD [K13656; EC 2.7.8.31]
  gumM (XOC_1878): exopolysaccharide xanthan biosynthesis glycosyltransferase GumM [K13660; EC 2.4.1.-]
  gumI (XOC_1874): exopolysaccharide xanthan biosynthesis glycosyltransferase GumI [K13658; EC 2.4.1.251]
  gumG (XOC_1872): exopolysaccharide xanthan biosynthesis acetyltransferase GumG [K13664; EC 2.3.1.-]
  gumL (XOC_1877): exopolysaccharide xanthan biosynthesis pyruvyl transferase GumL [K13665]

The pathway described above: Exopolysaccharide biosynthesis - Xanthomonas oryzae pv. oryzicola BLS256
KEGG pathway xor00543
Class: Metabolism > Glycan biosynthesis and metabolism

Extracellular polysaccharides or exopolysaccharides (EPS) are diverse macromolecules synthesized by microorganisms and secreted into the surrounding environment. Major parts of biofilms for bacterial communities are formed by exopolysaccharides, such as colonic acid, alginate, Psl polysaccharide, poly-N-acetyl-glucosamine and vibrio polysaccharide. Other examples of EPSs include amylovoran and stewartan in plant-pathogenic bacteria, as well as industrially used xanthan.
